Organism: Prasinoderma coloniale
Source: MapMan bin assignment (PLAZA 5.0)

Poly(A) polymerase activity (2):
PRCOL_00003586, PRCOL_00002117

Cleavage and Specificity Factor (CPSF) complex (7):
PRCOL_00002127, PRCOL_00001441, PRCOL_00004312, PRCOL_00000390, PRCOL_00006554, PRCOL_00006166, PRCOL_00006990

Cleavage Stimulatory Factor (CstF) complex (2):
PRCOL_00002013, PRCOL_00007255

Cleavage Factor I (CF-Im) complex (1):
PRCOL_00003598

Cleavage Factor II (CF-IIm) complex (2):
PRCOL_00003252, PRCOL_00006154

MapMan bin: RNA processing > RNA 3'-end processing > mRNA polyadenylation
Identifier: 16.3.1
Parent bin: RNA processing > RNA 3'-end processing
Child terms with annotated genes: RNA processing > RNA 3'-end processing > mRNA polyadenylation > poly(A) RNA polymerase activity (2); RNA processing > RNA 3'-end processing > mRNA polyadenylation > Cleavage and Polyadenylation Specificity Factor (CPSF) complex (7); RNA processing > RNA 3'-end processing > mRNA polyadenylation > Cleavage Stimulatory Factor (CstF) complex (2); RNA processing > RNA 3'-end processing > mRNA polyadenylation > Cleavage Factor I (CF-Im) complex (1); RNA processing > RNA 3'-end processing > mRNA polyadenylation > Cleavage Factor II (CF-IIm) complex (2)
